Organism: Lonicera japonica
Source: MapMan bin assignment (PLAZA 5.0)

Genes assigned to this bin (2):
- Lj1A833T49
- Lj8C151T6

MapMan bin: Protein homeostasis > autophagy > phagophore expansion > ATG8-binding cargo receptor activities > cargo receptor protein (ATI3)
Identifier: 19.3.3.1.3
Parent bin: Protein homeostasis > autophagy > phagophore expansion > ATG8-binding cargo receptor activities
